Organism: Neisseria elongata subsp. glycolytica ATCC 29315
Category: Metabolite Pathway / Metabolic
Propagated by homology from SMP0000785

## Summary
Biotin (vitamin H or vitamin B7) is the essential cofactor of biotin-dependent carboxylases, such as pyruvate carboxylase and acetyl-CoA carboxylase. In E. coli and many organisms, pimelate thioester is derived from malonyl-ACP. The pathway starts with a malonyl-[acp] interacting with S-adenosylmethionine through a biotin synthesis protein BioC resulting in an S-adenosylhomocysteine and a malonyl-[acp] methyl ester. The latter compound is then involved in the synthesis of a 3-ketoglutaryl-[acp] methyl ester through a 3-oxoacyl-[acyl-carrier-protein] synthase. The compound 3-ketoglutaryl-[acp] methyl ester is reduced by a NADPH-mediated 3-oxoacyl-[acyl-carrier-protein] reductase resulting in a 3R-hydroxyglutaryl-[acp] methyl ester. It is then dehydrated through a (3R)-hydroxymyristoyl-[acp] dehydratase producing an enoylglutaryl-[acp] methyl ester. enoylglutaryl-[acp] methyl ester is then reduced through an NADPH mediated enoyl-acp-reductase [NADH] resulting in a glutaryl-[acp] methyl ester. Continuing, glutaryl-[acp] methyl ester interacts with a malonyl-[acp] through a 3-oxoacyl-[acp] synthase 2 resulting in a 3-ketopimeloyl [acp] methyl ester then is further reduced through an NADPH 3-oxoacyl [acp] reductase producing a 3-hydroxypimeloyl-[acp] methyl ester and then dehydrated by (3R)-hydroxymyristoyl-[acp] dehydratase to produce an enoylpimeloyl-[acp] methyl ester. The product is then reduced by an NADPH-dependent enoyl-[acp]reductase resulting in a pimeloyl-[acp] methyl ester. Reacting with water through a carboxylesterase, pimeloyl-[acp] methyl ester is converted into a pimeloyl-[acp] and a methanol. The pimeloyl-acp reacts with L-alanine through an 8-amino-7-oxononanoate synthase resulting in 8-amino-7-oxononanoate which in turn reacts with S-adenosylmethionine through a 7,8-diaminonanoate transaminase resulting in an S-adenosyl-4-methylthio-2-oxobutanoate and 7,8-diaminononanoate. The latter compound is then dephosphorylated through a dethiobiotin synthetase resulting in a dethiobiotin. This compound interacts with a sulfurated[sulfur carrier), a hydrogen ion, and an S-adenosylmethionine through a biotin synthase to produce biotin and releasing L-methionine and a 5-deoxyadenosine. Finally, biotin is then metabolized by a bifunctional protein resulting in pyrophosphate and biotinyl-5-AMP which in turn reacts with the same protein (bifunctional protein birA resulting in a biotin carboxyl carrying protein. This product then enters fatty acid biosynthesis.

## Reactions among these elements
1. 3-Ketopimeloyl-[acp] methyl ester + NADPH + Hydrogen Ion => NADP + 3-Hydroxypimeloyl-[acp] methyl ester ; enzyme: 3-oxoacyl-[acyl-carrier-protein] reductase
2. 3-Ketoglutaryl-[acp] methyl ester  + NADPH + Hydrogen Ion => NADP + a 3R-hydroxyglutaryl-[acp] methyl ester; enzyme: 3-oxoacyl-[acyl-carrier-protein] reductase
3. Dethiobiotin + 2 S-Adenosylmethionine + 2 Hydrogen Ion + a sulfurated [sulfur carrier] => Biotin + 2 L-Methionine + 2 5'-Deoxyadenosine; enzyme: biotin synthase

## Proteins
Methyltransferase domain protein; 3-oxoacyl-[acyl-carrier-protein] synthase 2; 3-oxoacyl-[acyl-carrier-protein] reductase; 3-hydroxyacyl-[acyl-carrier-protein] dehydratase FabZ; Enoyl-[acyl-carrier-protein] reductase [NADH]; Serine hydroxymethyltransferase; Aminotransferase; ATP-dependent dethiobiotin synthetase BioD; Biotin synthase

## Genes in the diagram
NEIELOOT_02233, NEIELOOT_01033, fabF, fabG, fabZ, NEIELOOT_01848, NELON_01595, glyA, argD, bioD, bioB

## Compounds and other labels in the diagram
3-Hydroxypimeloyl-[acp] methyl ester ; 3-Ketoglutaryl-[acp] methyl ester ; 3-Ketopimeloyl-[acp] methyl ester; 5'-Deoxyadenosine; 7,8-Diaminononanoate; 8-amino-7-oxononanoic acid; a 3R-hydroxyglutaryl-[acp] methyl ester; Adenosine diphosphate; Adenosine monophosphate; Adenosine triphosphate; a holo-[acyl-carrier protein]; a malonyl-[acp]; a malonyl-[acp] methyl ester; an enoylpimeloyl-[acp] methyl ester; a pimeloyl-[acp]; a pimeloyl-[acp] methyl ester; Apo-[carboxylase]; a sulfurated [sulfur carrier]; Biotin; Biotin-Carboxyl Carrying Protein; Biotinyl-5'-AMP; Carbon dioxide; Dethiobiotin; diphosphate; Enoylglutaryl-[acp] methyl ester ; Fatty acid; Glutaryl-[acp] methyl ester ; Hydrogen Ion; L-Alanine; L-Methionine; Methanol; NADP; NADPH; Phosphate; S-Adenosyl-4-methylthio-2-oxobutanoate; S-Adenosylhomocysteine; S-Adenosylmethionine; Water

Pathway: Biotin Metabolism (SMP0643966)